Paraburkholderia_fungorum_MAG_05__testmultiplegenomes_RAST_fbamodel_SEED_model (TheMEMOLab/SalmonMicrobialGenomeAtlas_SMGA): Glyoxylate and dicarboxylate metabolism
Organism: Paraburkholderia fungorum
18 reactions and 43 genes.
The model file names no subsystems; reactions are grouped by the subsystem or pathway that their identifiers have in BiGG, VMH, KEGG or MetaCyc, so a group may be only a fragment of its pathway.

reaction | equation | compartment | EC | gene rule | PMID
rxn02168_c0: (3R)-3-Hydroxybutanoyl-CoA hydro-lyase | (R)-3-Hydroxybutanoyl-CoA ⇌ H2O + Crotonyl-CoA | cytosol_0 | 4.2.1.55 | Paraburkholderia_fungorum_MAG_05__testmultiplegenomes.RAST.CDS.8830 | -
rxn00336_c0: isocitrate glyoxylate lyase succinate forming | Isocitrate → Succinate + Glyoxalate | cytosol_0 | 4.1.3.1 | Paraburkholderia_fungorum_MAG_05__testmultiplegenomes.RAST.CDS.761 | -
rxn00324_c0: Glycolate:NADP+ oxidoreductase | NADPH + Glyoxalate + H+ → NADP + Glycolate | cytosol_0 | 1.1.1.26, 1.1.1.79 | Paraburkholderia_fungorum_MAG_05__testmultiplegenomes.RAST.CDS.4394 or Paraburkholderia_fungorum_MAG_05__testmultiplegenomes.RAST.CDS.4394 | -
rxn00333_c0: Glycolate oxygen 2 oxidoreductase | O2 + Glycolate → H2O2 + Glyoxalate | cytosol_0 | 1.1.3.15 | Paraburkholderia_fungorum_MAG_05__testmultiplegenomes.RAST.CDS.8894 or Paraburkholderia_fungorum_MAG_05__testmultiplegenomes.RAST.CDS.6248 | -
rxn00512_c0: Glycolate:NAD+ oxidoreductase | NADH + Glyoxalate + H+ → NAD + Glycolate | cytosol_0 | 1.1.1.26, 1.1.1.29, 1.1.99.14 | Paraburkholderia_fungorum_MAG_05__testmultiplegenomes.RAST.CDS.4394 | -
rxn00010_c0: glyoxylate carboxy lyase dimerizing tartronate semialdehyde forming | 2 Glyoxalate + H+ → CO2 + Tartronate semialdehyde | cytosol_0 | 4.1.1.47 | Paraburkholderia_fungorum_MAG_05__testmultiplegenomes.RAST.CDS.486 | -
rxn01280_c0: Glycerate NAD plus oxidoreductase | NAD + Glycerate ⇌ NADH + H+ + Tartronate semialdehyde | cytosol_0 | 1.1.1.60 | Paraburkholderia_fungorum_MAG_05__testmultiplegenomes.RAST.CDS.7845 or Paraburkholderia_fungorum_MAG_05__testmultiplegenomes.RAST.CDS.1685 or Paraburkholderia_fungorum_MAG_05__testmultiplegenomes.RAST.CDS.488 or Paraburkholderia_fungorum_MAG_05__testmultiplegenomes.RAST.CDS.6026 or Paraburkholderia_fungorum_MAG_05__testmultiplegenomes.RAST.CDS.9718 | -
rxn01015_c0: hydroxypyruvate aldose ketose isomerase | Hydroxypyruvate ⇌ Tartronate semialdehyde | cytosol_0 | 5.3.1.22 | Paraburkholderia_fungorum_MAG_05__testmultiplegenomes.RAST.CDS.487 | -
rxn01281_c0: Glycerate NADP plus oxidoreductase | NADP + Glycerate ⇌ NADPH + H+ + Tartronate semialdehyde | cytosol_0 | 1.1.1.60 | Paraburkholderia_fungorum_MAG_05__testmultiplegenomes.RAST.CDS.488 or Paraburkholderia_fungorum_MAG_05__testmultiplegenomes.RAST.CDS.6026 or Paraburkholderia_fungorum_MAG_05__testmultiplegenomes.RAST.CDS.9718 or Paraburkholderia_fungorum_MAG_05__testmultiplegenomes.RAST.CDS.7845 or Paraburkholderia_fungorum_MAG_05__testmultiplegenomes.RAST.CDS.1685 | -
rxn00328_c0: 4 hydroxy 2 oxoglutarate glyoxylate lyase pyruvate forming | 4-Hydroxy-2-oxoglutarate ⇌ Pyruvate + Glyoxalate | cytosol_0 | 4.1.3.16, 4.1.3.42 | Paraburkholderia_fungorum_MAG_05__testmultiplegenomes.RAST.CDS.3158 and Paraburkholderia_fungorum_MAG_05__testmultiplegenomes.RAST.CDS.3158 | -
rxn00331_c0: 3S 3 carboxy 3 hydroxypropanoyl CoA glyoxylate lyase acetyl CoA forming | Malyl-CoA ⇌ Acetyl-CoA + Glyoxalate | cytosol_0 | 4.1.3.24 | Paraburkholderia_fungorum_MAG_05__testmultiplegenomes.RAST.CDS.6458 | -
rxn00006_c0: hydrogen-peroxide:hydrogen-peroxide oxidoreductase | 2 H2O + O2 → 2 H2O2 | cytosol_0 | 1.11.1.21, 1.11.1.6 | Paraburkholderia_fungorum_MAG_05__testmultiplegenomes.RAST.CDS.8795 or (Paraburkholderia_fungorum_MAG_05__testmultiplegenomes.RAST.CDS.3638 or Paraburkholderia_fungorum_MAG_05__testmultiplegenomes.RAST.CDS.9665 or Paraburkholderia_fungorum_MAG_05__testmultiplegenomes.RAST.CDS.6258) or Paraburkholderia_fungorum_MAG_05__testmultiplegenomes.RAST.CDS.1729 | -
rxn01453_c0: 3 Hydroxybutanoyl CoA NADP plus oxidoreductase | NADP + (R)-3-Hydroxybutanoyl-CoA ⇌ NADPH + H+ + Acetoacetyl-CoA | cytosol_0 | 1.1.1.36 | Paraburkholderia_fungorum_MAG_05__testmultiplegenomes.RAST.CDS.8982 or Paraburkholderia_fungorum_MAG_05__testmultiplegenomes.RAST.CDS.8055 or Paraburkholderia_fungorum_MAG_05__testmultiplegenomes.RAST.CDS.7649 | -
rxn01395_c0: oxalyl CoA carboxy lyase formyl CoA forming | H+ + Oxalyl-CoA → CO2 + Formyl-CoA | cytosol_0 | 4.1.1.8 | Paraburkholderia_fungorum_MAG_05__testmultiplegenomes.RAST.CDS.6324 | -
rxn00691_c0: 10-Formyltetrahydrofolate amidohydrolase | H2O + 10-Formyltetrahydrofolate → Formate + H+ + Tetrahydrofolate | cytosol_0 | 3.5.1.10 | Paraburkholderia_fungorum_MAG_05__testmultiplegenomes.RAST.CDS.8223 or Paraburkholderia_fungorum_MAG_05__testmultiplegenomes.RAST.CDS.3012 or Paraburkholderia_fungorum_MAG_05__testmultiplegenomes.RAST.CDS.2728 | -
rxn00371_c0: Formate:NAD+ oxidoreductase | NAD + Formate → NADH + CO2 | cytosol_0 | 1.17.1.9, 1.2.1.2 | Paraburkholderia_fungorum_MAG_05__testmultiplegenomes.RAST.CDS.4197 or Paraburkholderia_fungorum_MAG_05__testmultiplegenomes.RAST.CDS.4196 or (Paraburkholderia_fungorum_MAG_05__testmultiplegenomes.RAST.CDS.7743 or Paraburkholderia_fungorum_MAG_05__testmultiplegenomes.RAST.CDS.8421) or Paraburkholderia_fungorum_MAG_05__testmultiplegenomes.RAST.CDS.4194 or (Paraburkholderia_fungorum_MAG_05__testmultiplegenomes.RAST.CDS.9772 or Paraburkholderia_fungorum_MAG_05__testmultiplegenomes.RAST.CDS.5397 or Paraburkholderia_fungorum_MAG_05__testmultiplegenomes.RAST.CDS.2473 or Paraburkholderia_fungorum_MAG_05__testmultiplegenomes.RAST.CDS.9607) or (Paraburkholderia_fungorum_MAG_05__testmultiplegenomes.RAST.CDS.7746 or Paraburkholderia_fungorum_MAG_05__testmultiplegenomes.RAST.CDS.7745) or Paraburkholderia_fungorum_MAG_05__testmultiplegenomes.RAST.CDS.4195 or Paraburkholderia_fungorum_MAG_05__testmultiplegenomes.RAST.CDS.7744 | -
rxn12822_c0: L-Glutamate:ferredoxin oxidoreductase (transaminating) | 2-Oxoglutarate + L-Glutamine + 2 H+ + 2 Reducedferredoxin → 2 L-Glutamate + 2 Oxidizedferredoxin | cytosol_0 | 1.4.7.1 | Paraburkholderia_fungorum_MAG_05__testmultiplegenomes.RAST.CDS.4871 | -
rxn00980_c0: 2-Phosphoglycolate phosphohydrolase | H2O + 2-Phosphoglycolate → Phosphate + Glycolate | cytosol_0 | 3.1.3.18 | Paraburkholderia_fungorum_MAG_05__testmultiplegenomes.RAST.CDS.1059 or Paraburkholderia_fungorum_MAG_05__testmultiplegenomes.RAST.CDS.4200 or Paraburkholderia_fungorum_MAG_05__testmultiplegenomes.RAST.CDS.4200 or Paraburkholderia_fungorum_MAG_05__testmultiplegenomes.RAST.CDS.4403 | -

Genes: Paraburkholderia_fungorum_MAG_05__testmultiplegenomes.RAST.CDS.8830, Paraburkholderia_fungorum_MAG_05__testmultiplegenomes.RAST.CDS.761, Paraburkholderia_fungorum_MAG_05__testmultiplegenomes.RAST.CDS.4394, Paraburkholderia_fungorum_MAG_05__testmultiplegenomes.RAST.CDS.8795, Paraburkholderia_fungorum_MAG_05__testmultiplegenomes.RAST.CDS.3638, Paraburkholderia_fungorum_MAG_05__testmultiplegenomes.RAST.CDS.9665, Paraburkholderia_fungorum_MAG_05__testmultiplegenomes.RAST.CDS.6258, Paraburkholderia_fungorum_MAG_05__testmultiplegenomes.RAST.CDS.1729, Paraburkholderia_fungorum_MAG_05__testmultiplegenomes.RAST.CDS.4197, Paraburkholderia_fungorum_MAG_05__testmultiplegenomes.RAST.CDS.4196, Paraburkholderia_fungorum_MAG_05__testmultiplegenomes.RAST.CDS.7743, Paraburkholderia_fungorum_MAG_05__testmultiplegenomes.RAST.CDS.8421, Paraburkholderia_fungorum_MAG_05__testmultiplegenomes.RAST.CDS.4194, Paraburkholderia_fungorum_MAG_05__testmultiplegenomes.RAST.CDS.9772, Paraburkholderia_fungorum_MAG_05__testmultiplegenomes.RAST.CDS.5397, Paraburkholderia_fungorum_MAG_05__testmultiplegenomes.RAST.CDS.2473, Paraburkholderia_fungorum_MAG_05__testmultiplegenomes.RAST.CDS.9607, Paraburkholderia_fungorum_MAG_05__testmultiplegenomes.RAST.CDS.7746, Paraburkholderia_fungorum_MAG_05__testmultiplegenomes.RAST.CDS.7745, Paraburkholderia_fungorum_MAG_05__testmultiplegenomes.RAST.CDS.4195, Paraburkholderia_fungorum_MAG_05__testmultiplegenomes.RAST.CDS.7744, Paraburkholderia_fungorum_MAG_05__testmultiplegenomes.RAST.CDS.7845, Paraburkholderia_fungorum_MAG_05__testmultiplegenomes.RAST.CDS.1685, Paraburkholderia_fungorum_MAG_05__testmultiplegenomes.RAST.CDS.488, Paraburkholderia_fungorum_MAG_05__testmultiplegenomes.RAST.CDS.6026, Paraburkholderia_fungorum_MAG_05__testmultiplegenomes.RAST.CDS.9718, Paraburkholderia_fungorum_MAG_05__testmultiplegenomes.RAST.CDS.487, Paraburkholderia_fungorum_MAG_05__testmultiplegenomes.RAST.CDS.8982, Paraburkholderia_fungorum_MAG_05__testmultiplegenomes.RAST.CDS.8055, Paraburkholderia_fungorum_MAG_05__testmultiplegenomes.RAST.CDS.7649, Paraburkholderia_fungorum_MAG_05__testmultiplegenomes.RAST.CDS.486, Paraburkholderia_fungorum_MAG_05__testmultiplegenomes.RAST.CDS.6324, Paraburkholderia_fungorum_MAG_05__testmultiplegenomes.RAST.CDS.8894, Paraburkholderia_fungorum_MAG_05__testmultiplegenomes.RAST.CDS.6248, Paraburkholderia_fungorum_MAG_05__testmultiplegenomes.RAST.CDS.3158, Paraburkholderia_fungorum_MAG_05__testmultiplegenomes.RAST.CDS.8223, Paraburkholderia_fungorum_MAG_05__testmultiplegenomes.RAST.CDS.3012, Paraburkholderia_fungorum_MAG_05__testmultiplegenomes.RAST.CDS.2728, Paraburkholderia_fungorum_MAG_05__testmultiplegenomes.RAST.CDS.4871, Paraburkholderia_fungorum_MAG_05__testmultiplegenomes.RAST.CDS.1059, Paraburkholderia_fungorum_MAG_05__testmultiplegenomes.RAST.CDS.4200, Paraburkholderia_fungorum_MAG_05__testmultiplegenomes.RAST.CDS.4403, Paraburkholderia_fungorum_MAG_05__testmultiplegenomes.RAST.CDS.6458